Organism: Helicobacter ganmani. Proteins placed by automatic annotation (unreviewed entries).

Other members. Genes: CQA43_07900 (A0A3D8IB52)

Pathway: phosphatidylethanolamine biosynthesis (phospholipid metabolism) in Helicobacter ganmani.
